Methylamine degradation in Thermasporomyces composti

Class: One-carbon metabolism. Proteins placed by automatic annotation (unreviewed entries).

Other members. Genes: DFJ64_0108 (A0A3D9V1T1)
